Organism: Strigamia maritima. Proteins placed by automatic annotation (unreviewed entries).

Sub-pathway: L-serine from 3-phospho-D-glycerate
Step 1 of 3: phosphoglycerate dehydrogenase (EC 1.1.1.95). Genes: SMAR011338 (T1JC31)
  (2R)-3-phosphoglycerate + NAD(+) = 3-phosphooxypyruvate + NADH + H(+) [RHEA:12641]
Step 2 of 3: phosphoserine transaminase (EC 2.6.1.52). Genes: SMAR008243 (T1J3S3)
  O-phospho-L-serine + 2-oxoglutarate = 3-phosphooxypyruvate + L-glutamate [RHEA:14329]
  4-(phosphooxy)-L-threonine + 2-oxoglutarate = (R)-3-hydroxy-2-oxo-4-phosphooxybutanoate + L-glutamate [RHEA:16573]

Not placed at a step:
Other members. Genes: SMAR000359 (T1IHP1)

Pathway: L-serine biosynthesis (amino-acid biosynthesis) in Strigamia maritima.
